1206729.4 (emmamglass/ProbioticsAndWomensHealth): Fatty Acid Degradation
Organism: Nocardia exalbida NBRC 100660
12 reactions and 127 genes.
The model file names no subsystems; reactions are grouped by the subsystem or pathway that their identifiers have in BiGG, VMH, KEGG or MetaCyc, so a group may be only a fragment of its pathway.
Identifiers like dal:Dalk_4047 are KEGG genes, often of other species, which seem to stand in for this genome's matching genes.

1. Acetyl-Coa C-Acyltransferase, Putative / 3-Ketoacyl-Coa Thiolase, Putative, EC 2.3.1.9
   2 Acetyl-CoA <=> CoA + Acetoacetyl-CoA  (cytosol)
   Genes: dal:Dalk_4047 or noz:DMB37_23700 or rha:RHA1_ro05257 or nod:FOH10_12970 or noz:DMB37_15160 or mjd:JDM601_3475 or tcu:Tcur_1472 or noz:DMB37_19375 or bhz:ACR54_02418 or ncy:NOCYR_0518 or nfa:NFA_2850 or nbr:O3I_040660 or nno:NONO_c37230 or reh:H16_A2148 or noz:DMB37_27275 or noz:DMB37_23765 or nbr:O3I_002885

2. Long-Chain-3-Hydroxyacyl-Coa Dehydrogenase, EC 1.1.1.211, 1.1.1.35
   (S)-3-Hydroxybutyryl-CoA + NAD <=> NADH + H+ + Acetoacetyl-CoA  (cytosol)
   Genes: tmo:TMO_c0211 or gta:BCM27_04455 or nfa:NFA_2860 or cbw:RR42_s3042

3. Butanoyl-CoA:oxygen 2-oxidoreductase, EC 1.3.3.6, 1.3.8.1, 1.3.99.-
   FAD + Butyryl-CoA <=> Crotonyl-CoA + FADH2  (cytosol)
   Genes: ase:ACPL_6241 or nfr:ERS450000_05563 or mmae:MMARE11_37890 or nah:F5544_21005 or rpt:Rpal_1908 or nah:F5544_42430 or rpc:RPC_2197 or rpa:RPA4798 or nfr:ERS450000_01859 or rca:Rcas_1889 or rme:Rmet_0845 or fal:FRAAL2621 or noz:DMB37_12960 or nbr:O3I_002490 or rhq:IM25_05225 or mmc:Mmcs_3744 or cst:CLOST_1135 or rha:RHA1_ro10306 or sand:H3309_14440 or rrz:CS378_12610 or bic:LMTR13_05485 or reh:H16_B0752 or rpa:RPA1709 or nbr:O3I_017835 or aori:SD37_32945 or gps:C427_1949 or ncy:NOCYR_3731 or mhd:Marky_0040 or cdo:CDOO_09020 or eke:EK0264_09235 or rhq:IM25_05970 or actw:F7P10_09485 or psee:FRP1_20730 or nbr:O3I_030570 or hli:HLI_14295 or nfr:ERS450000_01534 or mjl:Mjls_4097 or nbr:O3I_000075 or rpa:RPA4799 or fnu:FN1424 or bmb:BruAb1_1314 or psey:GU243_03785 or tcu:Tcur_2462 or noz:DMB37_39575 or rav:AAT18_21735 or fre:Franean1_4497 or strm:M444_04955 or boz:DBV39_08730 or rpa:RPA1710 or reh:H16_B0722 or nno:NONO_c43060

4. Probable Enoyl-Coa Hydratase/Isomerase, EC 4.2.1.-, 4.2.1.17, 4.2.1.55
   H2O + Crotonyl-CoA <=> (S)-3-Hydroxybutyryl-CoA  (cytosol)
   Genes: ncy:NOCYR_2331 or sok:D0B54_16600 or noz:DMB37_27015 or dex:HWD60_13890 or nno:NONO_c40380 or noz:DMB37_11080 or nbr:O3I_037745 or nfa:NFA_5100 or noz:DMB37_23085 or mmi:MMAR_4758 or sphr:BSY17_3460 or noz:DMB37_27000 or noz:DMB37_24755 or nfr:ERS450000_04545 or mmas:MYMAC_002676 or ntp:CRH09_24410 or cwo:Cwoe_3837 or ncy:NOCYR_0541 or ncy:NOCYR_5306 or nsl:BOX37_18305 or ncy:NOCYR_4431 or nbr:O3I_002770 or rcr:NCTC10994_00943 or nfr:ERS450000_03402 or mcht:MCHIJ_29600 or noz:DMB37_01520 or thc:TCCBUS3UF1_17090 or boz:DBV39_12650 or nsl:BOX37_18470 or nfa:NFA_2860 or nbe:Back2_20480

5. (S)-3-Hydroxybutanoyl-CoA 3-epimerase, EC 5.1.2.3
   (S)-3-Hydroxybutyryl-CoA <=> (R)-3-Hydroxybutanoyl-CoA  (cytosol)
   Genes: nfa:NFA_2860

6. Glutaryl-CoA:(acceptor) 2,3-oxidoreductase (decarboxylating), EC 1.3.99.7
   FAD + H+ + Glutaryl-CoA <=> CO2 + Crotonyl-CoA + FADH2  (cytosol)
   Genes: nbr:O3I_036465

7. Lauroyl-CoA:(acceptor) 2,3-oxidoreductase, EC 1.3.3.6, 1.3.99.-, 1.3.99.13
   (2E)-Dodecenoyl-CoA + FADH2 => FAD + Lauroyl-CoA  (cytosol)
   Genes: ase:ACPL_6241 or nfr:ERS450000_05563 or mmae:MMARE11_37890 or nah:F5544_21005 or rpt:Rpal_1908 or nah:F5544_42430 or rpc:RPC_2197 or rpa:RPA4798 or nfr:ERS450000_01859 or rca:Rcas_1889 or rme:Rmet_0845 or fal:FRAAL2621 or noz:DMB37_12960 or nbr:O3I_002490 or rhq:IM25_05225 or mmc:Mmcs_3744 or rha:RHA1_ro10306 or sand:H3309_14440 or rrz:CS378_12610 or bic:LMTR13_05485 or rpa:RPA1709 or nbr:O3I_017835 or aori:SD37_32945 or ncy:NOCYR_3731 or mhd:Marky_0040 or cdo:CDOO_09020 or eke:EK0264_09235 or rhq:IM25_05970 or actw:F7P10_09485 or psee:FRP1_20730 or nbr:O3I_030570 or nfr:ERS450000_01534 or mjl:Mjls_4097 or nbr:O3I_000075 or rpa:RPA4799 or psey:GU243_03785 or tcu:Tcur_2462 or noz:DMB37_39575 or rav:AAT18_21735 or fre:Franean1_4497 or strm:M444_04955 or boz:DBV39_08730 or rpa:RPA1710 or reh:H16_B0722 or nno:NONO_c43060

8. Octanoyl-CoA:oxygen 2-oxidoreductase, EC 1.3.3.6, 1.3.99.-, 1.3.99.13
   (2E)-Octenoyl-CoA + FADH2 => FAD + Octanoyl-CoA  (cytosol)
   Genes: ase:ACPL_6241 or nfr:ERS450000_05563 or mmae:MMARE11_37890 or nah:F5544_21005 or rpt:Rpal_1908 or nah:F5544_42430 or rpc:RPC_2197 or rpa:RPA4798 or nfr:ERS450000_01859 or rca:Rcas_1889 or rme:Rmet_0845 or fal:FRAAL2621 or noz:DMB37_12960 or nbr:O3I_002490 or rhq:IM25_05225 or mmc:Mmcs_3744 or rha:RHA1_ro10306 or sand:H3309_14440 or rrz:CS378_12610 or bic:LMTR13_05485 or rpa:RPA1709 or nbr:O3I_017835 or aori:SD37_32945 or ncy:NOCYR_3731 or mhd:Marky_0040 or cdo:CDOO_09020 or eke:EK0264_09235 or rhq:IM25_05970 or actw:F7P10_09485 or psee:FRP1_20730 or nbr:O3I_030570 or nfr:ERS450000_01534 or mjl:Mjls_4097 or nbr:O3I_000075 or rpa:RPA4799 or psey:GU243_03785 or tcu:Tcur_2462 or noz:DMB37_39575 or rav:AAT18_21735 or fre:Franean1_4497 or strm:M444_04955 or boz:DBV39_08730 or rpa:RPA1710 or reh:H16_B0722 or nno:NONO_c43060

9. Decanoyl-CoA:(acceptor) 2,3-oxidoreductase, EC 1.3.3.6, 1.3.99.-, 1.3.99.13
   (2E)-Decenoyl-CoA + FADH2 => FAD + Decanoyl-CoA  (cytosol)
   Genes: ase:ACPL_6241 or nfr:ERS450000_05563 or mmae:MMARE11_37890 or nah:F5544_21005 or rpt:Rpal_1908 or nah:F5544_42430 or rpc:RPC_2197 or rpa:RPA4798 or nfr:ERS450000_01859 or rca:Rcas_1889 or rme:Rmet_0845 or fal:FRAAL2621 or noz:DMB37_12960 or nbr:O3I_002490 or rhq:IM25_05225 or mmc:Mmcs_3744 or rha:RHA1_ro10306 or sand:H3309_14440 or rrz:CS378_12610 or bic:LMTR13_05485 or rpa:RPA1709 or nbr:O3I_017835 or aori:SD37_32945 or ncy:NOCYR_3731 or mhd:Marky_0040 or cdo:CDOO_09020 or eke:EK0264_09235 or rhq:IM25_05970 or actw:F7P10_09485 or psee:FRP1_20730 or nbr:O3I_030570 or nfr:ERS450000_01534 or mjl:Mjls_4097 or nbr:O3I_000075 or rpa:RPA4799 or psey:GU243_03785 or tcu:Tcur_2462 or noz:DMB37_39575 or rav:AAT18_21735 or fre:Franean1_4497 or strm:M444_04955 or boz:DBV39_08730 or rpa:RPA1710 or reh:H16_B0722 or nno:NONO_c43060

10. primary_alcohol:NAD+ oxidoreductase, EC 1.1.1.1, 1.1.1.71
   1-Alcohol + NAD <=> NADH + H+ + RCHO  (cytosol)
   Genes: nbr:O3I_017640 or hya:HY04AAS1_1631 or nad:NCTC11293_02548 or lbi:LEPBI_I3293 or scl:sce0475 or nfa:NFA_38820 or nfa:NFA_35620 or noz:DMB37_13060 or msm:MSMEG_6616 or aswu:HUW51_13725 or ret:RHE_CH00460 or bxe:Bxe_C1266 or bts:Btus_1061

11. Aldehyde:NAD+ oxidoreductase, EC 1.2.1.3, 1.2.1.5
   RCHO + H2O + NAD <=> Fatty acid + NADH + 2 H+  (cytosol)
   Genes: actw:F7P10_38390 or mav:MAV_5095 or sld:T261_0279 or mgo:AFA91_08340 or noz:DMB37_00275 or noz:DMB37_26655 or bof:FQV39_05435 or noz:DMB37_19735 or nsl:BOX37_18225

12. cis,cis-3,6-Dodecadienoyl-CoA delta3-cis-delta2-trans-isomerase, EC 5.3.3.8
   cis,cis-3,6-Dodecadienoyl-CoA <=> trans,cis-Lauro-2,6-dienoyl-CoA  (cytosol)
   Genes: nah:F5544_06525 or noz:DMB37_01555

Genes: dal:Dalk_4047, noz:DMB37_23700, rha:RHA1_ro05257, nod:FOH10_12970, noz:DMB37_15160, mjd:JDM601_3475, tcu:Tcur_1472, noz:DMB37_19375, bhz:ACR54_02418, ncy:NOCYR_0518, nfa:NFA_2850, nbr:O3I_040660, nno:NONO_c37230, reh:H16_A2148, noz:DMB37_27275, noz:DMB37_23765, nbr:O3I_002885, ase:ACPL_6241, nfr:ERS450000_05563, mmae:MMARE11_37890, nah:F5544_21005, rpt:Rpal_1908, nah:F5544_42430, rpc:RPC_2197, rpa:RPA4798, nfr:ERS450000_01859, rca:Rcas_1889, rme:Rmet_0845, fal:FRAAL2621, noz:DMB37_12960, nbr:O3I_002490, rhq:IM25_05225, mmc:Mmcs_3744, cst:CLOST_1135, rha:RHA1_ro10306, sand:H3309_14440, rrz:CS378_12610, bic:LMTR13_05485, reh:H16_B0752, rpa:RPA1709, nbr:O3I_017835, aori:SD37_32945, gps:C427_1949, ncy:NOCYR_3731, mhd:Marky_0040, cdo:CDOO_09020, eke:EK0264_09235, rhq:IM25_05970, actw:F7P10_09485, psee:FRP1_20730, nbr:O3I_030570, hli:HLI_14295, nfr:ERS450000_01534, mjl:Mjls_4097, nbr:O3I_000075, rpa:RPA4799, fnu:FN1424, bmb:BruAb1_1314, psey:GU243_03785, tcu:Tcur_2462, noz:DMB37_39575, rav:AAT18_21735, fre:Franean1_4497, strm:M444_04955, boz:DBV39_08730, rpa:RPA1710, reh:H16_B0722, nno:NONO_c43060, actw:F7P10_38390, mav:MAV_5095, sld:T261_0279, mgo:AFA91_08340, noz:DMB37_00275, noz:DMB37_26655, bof:FQV39_05435, noz:DMB37_19735, nsl:BOX37_18225, nbr:O3I_017640, hya:HY04AAS1_1631, nad:NCTC11293_02548, lbi:LEPBI_I3293, scl:sce0475, nfa:NFA_38820, nfa:NFA_35620, noz:DMB37_13060, msm:MSMEG_6616, aswu:HUW51_13725, ret:RHE_CH00460, bxe:Bxe_C1266, bts:Btus_1061, tmo:TMO_c0211, gta:BCM27_04455, nfa:NFA_2860, cbw:RR42_s3042, ncy:NOCYR_2331, sok:D0B54_16600, noz:DMB37_27015, dex:HWD60_13890, nno:NONO_c40380, noz:DMB37_11080, nbr:O3I_037745, nfa:NFA_5100, noz:DMB37_23085, mmi:MMAR_4758, sphr:BSY17_3460, noz:DMB37_27000, noz:DMB37_24755, nfr:ERS450000_04545, mmas:MYMAC_002676, ntp:CRH09_24410, cwo:Cwoe_3837, ncy:NOCYR_0541, ncy:NOCYR_5306, nsl:BOX37_18305, ncy:NOCYR_4431, nbr:O3I_002770, rcr:NCTC10994_00943, nfr:ERS450000_03402, mcht:MCHIJ_29600, noz:DMB37_01520, thc:TCCBUS3UF1_17090, boz:DBV39_12650, nsl:BOX37_18470, nbe:Back2_20480, nbr:O3I_036465, nah:F5544_06525, noz:DMB37_01555